Pathway: Selenocompound metabolism - Lactococcus petauri
KEGG pathway lpet00450
Organism: Lactococcus petauri (Prokaryotes > Bacteria > Bacilli > Lactococcus)
Derived from the reference map by orthology, which does not show that the pathway is active here.
Only part of this genome's gene assignments is listed here.
Class: Metabolism > Metabolism of other amino acids

[Reactions]
- L-Selenocysteine => L-Alanine + Hydrogen selenide. L-Selenocysteine + Reduced acceptor <=> Hydrogen selenide + L-Alanine + Acceptor (R03599, EC 4.4.1.16). Catalysed by cysteine desulfurase / selenocysteine lyase: sufS (lgb_00405).
- L-Selenocystathionine => Selenohomocysteine. L-Selenocystathionine + H2O <=> Selenohomocysteine + Ammonia + Pyruvate (R04941, EC 4.4.1.13). Catalysed by cysteine-S-conjugate beta-lyase: metC (lgb_01069); cysteine-S-conjugate beta-lyase: malY (lgb_00607).
- L-Selenomethionine => Selenomethionyl-tRNA(Met). ATP + L-Selenomethionine + tRNA(Met) <=> AMP + Diphosphate + Selenomethionyl-tRNA(Met) (R04773, EC 6.1.1.10). Catalysed by methionyl-tRNA synthetase: metG (lgb_00533).
- Selenite => Hydrogen selenide. Hydrogen selenide + 3 NADP+ + 3 H2O <=> Selenite + 3 NADPH + 5 H+ (R03596, EC 1.8.1.9). Catalysed by thioredoxin reductase (NADPH): trxB (lgb_00772).
- Methylselenic acid => Methaneselenol. 2 NADPH + 2 H+ + Methylselenic acid <=> 2 NADP+ + 2 H2O + Methaneselenol (R09372, EC 1.8.1.9). Catalysed by thioredoxin reductase (NADPH): trxB.
